A KEGG organism pathway
Organism: Acidovorax sp. JS42 (Prokaryotes > Bacteria > Betaproteobacteria > Acidovorax)
Genes are placed on KEGG's reference pathway by orthology. The organism may not use every step.

Genes
- Ajs_3668: D-alanine--D-alanine ligase [K01921; EC 6.3.2.4]
- Ajs_0176: alanine racemase [K01775; EC 5.1.1.1]
- Ajs_3674: UDP-N-acetylmuramoyl-tripeptide--D-alanyl-D-alanine ligase [K01929; EC 6.3.2.10]
- Ajs_3673: Phospho-N-acetylmuramoyl-pentapeptide-transferase [K01000; EC 2.7.8.13]
- Ajs_3670: UDP-N-acetylglucosamine--N-acetylmuramyl-(pentapeptide) pyrophosphoryl-undecaprenol N-acetylglucosamine transferase [K02563; EC 2.4.1.227]

This pathway is Vancomycin resistance - Acidovorax sp. JS42.
KEGG pathway ajs01502
Class: Human Diseases > Drug resistance: antimicrobial
